ecModel_batch_improved (Yeast-Species-GEMs, ec_Tetrapisispora_phaffii_GEM): Inositol phosphate metabolism (part 1 of 2)
Organism: Tetrapisispora phaffii
211 reactions and 22 genes.

reaction | equation | compartment | EC | gene rule | PMID
r_0758: myo-inositol-1-phosphate synthase | D-glucose 6-phosphate -> 1D-myo-inositol 1-phosphate | cytoplasm | 5.5.1.4 | G8BN91_TETPH | -
arm_r_0757: myo-inositol 1-phosphatase (arm) | 1D-myo-inositol 1-phosphate + H2O -> pmet_r_0757 | cytoplasm | - | G8BSJ1_TETPH or G8BTT3_TETPH | -
r_0757No1: myo-inositol 1-phosphatase (No1) | pmet_r_0757 + 0.0005787 prot_G8BSJ1 -> myo-inositol + phosphate | cytoplasm | - | G8BSJ1_TETPH | -
r_0757No2: myo-inositol 1-phosphatase (No2) | pmet_r_0757 + 0.0005787 prot_G8BTT3 -> myo-inositol + phosphate | cytoplasm | - | G8BTT3_TETPH | -
r_2844: phosphatidylinositol 4-kinase (1-16:0, 2-16:1), nucleus | ATP + 1-phosphatidyl-1D-myo-inositol (1-16:0, 2-16:1) -> ADP + H+ + 1-phosphatidyl-1D-myo-inositol 4-phosphate (1-16:0, 2-16:1) | nucleus | 2.7.1.67 | G8BQ34_TETPH | -
r_2860: PI 4-P 5-kinase (1-16:0, 2-16:1), nucleus | ATP + 1-phosphatidyl-1D-myo-inositol 4-phosphate (1-16:0, 2-16:1) -> ADP + H+ + 1-phosphatidyl-1D-myo-inositol 4,5-bisphosphate (1-16:0, 2-16:1) | nucleus | 2.7.1.68 | G8BZY3_TETPH | -
r_3090No1: PI 4,5-P2 phospholipase C (1-16:0, 2-16:1), nucleus (No1) | H2O [nucleus] + 1-phosphatidyl-1D-myo-inositol 4,5-bisphosphate (1-16:0, 2-16:1) [nucleus] + 3.2023e-07 prot_G8BYA3 [cytoplasm] -> 1D-myo-inositol 1,4,5-trisphosphate [nucleus] + H+ [nucleus] + diglyceride (1-16:0, 2-16:1) [nucleus] | several | - | G8BYA3_TETPH | -
r_0574No1: inositol-1,4,5-triphosphate 6-kinase, nucleus (No1) | 1D-myo-inositol 1,4,5-trisphosphate [nucleus] + ATP [nucleus] + H+ [nucleus] + 7.8468e-07 prot_G8BRM4 [cytoplasm] -> 1D-myo-inositol 1,4,5,6-tetrakisphosphate [nucleus] + ADP [nucleus] | several | - | G8BRM4_TETPH | -
r_0573No1: inositol-1,4,5,6- tetrakisphosphate 3-kinase, nucleus (No1) | 1D-myo-inositol 1,4,5,6-tetrakisphosphate [nucleus] + ATP [nucleus] + H+ [nucleus] + 7.8468e-07 prot_G8BRM4 [cytoplasm] -> ADP [nucleus] + myo-inositol 1,3,4,5,6-pentakisphosphate [nucleus] | several | - | G8BRM4_TETPH | -
r_0571No1: inositol-1,3,4,5,6-pentakisphosphate 2-kinase (No1) | ATP [nucleus] + H+ [nucleus] + myo-inositol 1,3,4,5,6-pentakisphosphate [nucleus] + 0.00037844 prot_G8BSL8 [cytoplasm] -> ADP [nucleus] + myo-inositol hexakisphosphate [nucleus] | several | - | G8BSL8_TETPH | -
r_0575No1: inositol-1,4,5-trisphosphate 3-kinase, nucleus (No1) | 1D-myo-inositol 1,4,5-trisphosphate [nucleus] + ATP [nucleus] + H+ [nucleus] + 7.8468e-07 prot_G8BRM4 [cytoplasm] -> 1D-myo-inositol 1,3,4,5-tetrakisphosphate [nucleus] + ADP [nucleus] | several | - | G8BRM4_TETPH | -
r_0572No1: inositol-1,3,4,5-triphosphate 6-kinase, nucleus (No1) | 1D-myo-inositol 1,3,4,5-tetrakisphosphate [nucleus] + ATP [nucleus] + H+ [nucleus] + 7.8468e-07 prot_G8BRM4 [cytoplasm] -> ADP [nucleus] + myo-inositol 1,3,4,5,6-pentakisphosphate [nucleus] | several | - | G8BRM4_TETPH | -
r_2845: phosphatidylinositol 4-kinase (1-16:1, 2-16:1), nucleus | ATP + 1-phosphatidyl-1D-myo-inositol (1-16:1, 2-16:1) -> ADP + H+ + 1-phosphatidyl-1D-myo-inositol 4-phosphate (1-16:1, 2-16:1) | nucleus | 2.7.1.67 | G8BQ34_TETPH | -
r_2861: PI 4-P 5-kinase (1-16:1, 2-16:1), nucleus | ATP + 1-phosphatidyl-1D-myo-inositol 4-phosphate (1-16:1, 2-16:1) -> ADP + H+ + 1-phosphatidyl-1D-myo-inositol 4,5-bisphosphate (1-16:1, 2-16:1) | nucleus | 2.7.1.68 | G8BZY3_TETPH | -
r_3091No1: PI 4,5-P2 phospholipase C (1-16:1, 2-16:1), nucleus (No1) | H2O [nucleus] + 1-phosphatidyl-1D-myo-inositol 4,5-bisphosphate (1-16:1, 2-16:1) [nucleus] + 3.2023e-07 prot_G8BYA3 [cytoplasm] -> 1D-myo-inositol 1,4,5-trisphosphate [nucleus] + H+ [nucleus] + diglyceride (1-16:1, 2-16:1) [nucleus] | several | - | G8BYA3_TETPH | -
r_2846: phosphatidylinositol 4-kinase (1-18:0, 2-16:1), nucleus | ATP + 1-phosphatidyl-1D-myo-inositol (1-18:0, 2-16:1) -> ADP + H+ + 1-phosphatidyl-1D-myo-inositol 4-phosphate (1-18:0, 2-16:1) | nucleus | 2.7.1.67 | G8BQ34_TETPH | -
r_2862: PI 4-P 5-kinase (1-18:0, 2-16:1), nucleus | ATP + 1-phosphatidyl-1D-myo-inositol 4-phosphate (1-18:0, 2-16:1) -> ADP + H+ + 1-phosphatidyl-1D-myo-inositol 4,5-bisphosphate (1-18:0, 2-16:1) | nucleus | 2.7.1.68 | G8BZY3_TETPH | -
r_3092No1: PI 4,5-P2 phospholipase C (1-18:0, 2-16:1), nucleus (No1) | H2O [nucleus] + 1-phosphatidyl-1D-myo-inositol 4,5-bisphosphate (1-18:0, 2-16:1) [nucleus] + 3.2023e-07 prot_G8BYA3 [cytoplasm] -> 1D-myo-inositol 1,4,5-trisphosphate [nucleus] + H+ [nucleus] + diglyceride (1-18:0, 2-16:1) [nucleus] | several | - | G8BYA3_TETPH | -
r_2847: phosphatidylinositol 4-kinase (1-18:1, 2-16:1), nucleus | ATP + 1-phosphatidyl-1D-myo-inositol (1-18:1, 2-16:1) -> ADP + H+ + 1-phosphatidyl-1D-myo-inositol 4-phosphate (1-18:1, 2-16:1) | nucleus | 2.7.1.67 | G8BQ34_TETPH | -
r_2863: PI 4-P 5-kinase (1-18:1, 2-16:1), nucleus | ATP + 1-phosphatidyl-1D-myo-inositol 4-phosphate (1-18:1, 2-16:1) -> ADP + H+ + 1-phosphatidyl-1D-myo-inositol 4,5-bisphosphate (1-18:1, 2-16:1) | nucleus | 2.7.1.68 | G8BZY3_TETPH | -
r_3093No1: PI 4,5-P2 phospholipase C (1-18:1, 2-16:1), nucleus (No1) | H2O [nucleus] + 1-phosphatidyl-1D-myo-inositol 4,5-bisphosphate (1-18:1, 2-16:1) [nucleus] + 3.2023e-07 prot_G8BYA3 [cytoplasm] -> 1D-myo-inositol 1,4,5-trisphosphate [nucleus] + H+ [nucleus] + diglyceride (1-18:1, 2-16:1) [nucleus] | several | - | G8BYA3_TETPH | -
r_2848: phosphatidylinositol 4-kinase (1-16:0, 2-18:1), nucleus | ATP + 1-phosphatidyl-1D-myo-inositol (1-16:0, 2-18:1) -> ADP + H+ + 1-phosphatidyl-1D-myo-inositol 4-phosphate (1-16:0, 2-18:1) | nucleus | 2.7.1.67 | G8BQ34_TETPH | -
r_2864: PI 4-P 5-kinase (1-16:0, 2-18:1), nucleus | ATP + 1-phosphatidyl-1D-myo-inositol 4-phosphate (1-16:0, 2-18:1) -> ADP + H+ + 1-phosphatidyl-1D-myo-inositol 4,5-bisphosphate (1-16:0, 2-18:1) | nucleus | 2.7.1.68 | G8BZY3_TETPH | -
r_3094No1: PI 4,5-P2 phospholipase C (1-16:0, 2-18:1), nucleus (No1) | H2O [nucleus] + 1-phosphatidyl-1D-myo-inositol 4,5-bisphosphate (1-16:0, 2-18:1) [nucleus] + 3.2023e-07 prot_G8BYA3 [cytoplasm] -> 1D-myo-inositol 1,4,5-trisphosphate [nucleus] + H+ [nucleus] + diglyceride (1-16:0, 2-18:1) [nucleus] | several | - | G8BYA3_TETPH | -
r_2849: phosphatidylinositol 4-kinase (1-16:1, 2-18:1), nucleus | ATP + 1-phosphatidyl-1D-myo-inositol (1-16:1, 2-18:1) -> ADP + H+ + 1-phosphatidyl-1D-myo-inositol 4-phosphate (1-16:1, 2-18:1) | nucleus | 2.7.1.67 | G8BQ34_TETPH | -
r_2865: PI 4-P 5-kinase (1-16:1, 2-18:1), nucleus | ATP + 1-phosphatidyl-1D-myo-inositol 4-phosphate (1-16:1, 2-18:1) -> ADP + H+ + 1-phosphatidyl-1D-myo-inositol 4,5-bisphosphate (1-16:1, 2-18:1) | nucleus | 2.7.1.68 | G8BZY3_TETPH | -
r_3095No1: PI 4,5-P2 phospholipase C (1-16:1, 2-18:1), nucleus (No1) | H2O [nucleus] + 1-phosphatidyl-1D-myo-inositol 4,5-bisphosphate (1-16:1, 2-18:1) [nucleus] + 3.2023e-07 prot_G8BYA3 [cytoplasm] -> 1D-myo-inositol 1,4,5-trisphosphate [nucleus] + H+ [nucleus] + diglyceride (1-16:1, 2-18:1) [nucleus] | several | - | G8BYA3_TETPH | -
r_2850: phosphatidylinositol 4-kinase (1-18:0, 2-18:1), nucleus | ATP + 1-phosphatidyl-1D-myo-inositol (1-18:0, 2-18:1) -> ADP + H+ + 1-phosphatidyl-1D-myo-inositol 4-phosphate (1-18:0, 2-18:1) | nucleus | 2.7.1.67 | G8BQ34_TETPH | -
r_2866: PI 4-P 5-kinase (1-18:0, 2-18:1), nucleus | ATP + 1-phosphatidyl-1D-myo-inositol 4-phosphate (1-18:0, 2-18:1) -> ADP + H+ + 1-phosphatidyl-1D-myo-inositol 4,5-bisphosphate (1-18:0, 2-18:1) | nucleus | 2.7.1.68 | G8BZY3_TETPH | -
r_3096No1: PI 4,5-P2 phospholipase C (1-18:0, 2-18:1), nucleus (No1) | H2O [nucleus] + 1-phosphatidyl-1D-myo-inositol 4,5-bisphosphate (1-18:0, 2-18:1) [nucleus] + 3.2023e-07 prot_G8BYA3 [cytoplasm] -> 1D-myo-inositol 1,4,5-trisphosphate [nucleus] + H+ [nucleus] + diglyceride (1-18:0, 2-18:1) [nucleus] | several | - | G8BYA3_TETPH | -
r_2851: phosphatidylinositol 4-kinase (1-18:1, 2-18:1), nucleus | ATP + 1-phosphatidyl-1D-myo-inositol (1-18:1, 2-18:1) -> ADP + H+ + 1-phosphatidyl-1D-myo-inositol 4-phosphate (1-18:1, 2-18:1) | nucleus | 2.7.1.67 | G8BQ34_TETPH | -
r_2867: PI 4-P 5-kinase (1-18:1, 2-18:1), nucleus | ATP + 1-phosphatidyl-1D-myo-inositol 4-phosphate (1-18:1, 2-18:1) -> ADP + H+ + 1-phosphatidyl-1D-myo-inositol 4,5-bisphosphate (1-18:1, 2-18:1) | nucleus | 2.7.1.68 | G8BZY3_TETPH | -
r_3097No1: PI 4,5-P2 phospholipase C (1-18:1, 2-18:1), nucleus (No1) | H2O [nucleus] + 1-phosphatidyl-1D-myo-inositol 4,5-bisphosphate (1-18:1, 2-18:1) [nucleus] + 3.2023e-07 prot_G8BYA3 [cytoplasm] -> 1D-myo-inositol 1,4,5-trisphosphate [nucleus] + H+ [nucleus] + diglyceride (1-18:1, 2-18:1) [nucleus] | several | - | G8BYA3_TETPH | -
r_3128: PI 3-P phosphatase (1-16:0, 2-16:1), ER membrane | H2O + 1-phosphatidyl-1D-myo-inositol 3-phosphate (1-16:0, 2-16:1) -> phosphate + 1-phosphatidyl-1D-myo-inositol (1-16:0, 2-16:1) | endoplasmic reticulum membrane | 3.1.3.- | G8BUQ8_TETPH | -
r_3129: PI 3-P phosphatase (1-16:1, 2-16:1), ER membrane | H2O + 1-phosphatidyl-1D-myo-inositol 3-phosphate (1-16:1, 2-16:1) -> phosphate + 1-phosphatidyl-1D-myo-inositol (1-16:1, 2-16:1) | endoplasmic reticulum membrane | 3.1.3.- | G8BUQ8_TETPH | -
r_3130: PI 3-P phosphatase (1-18:0, 2-16:1), ER membrane | H2O + 1-phosphatidyl-1D-myo-inositol 3-phosphate (1-18:0, 2-16:1) -> phosphate + 1-phosphatidyl-1D-myo-inositol (1-18:0, 2-16:1) | endoplasmic reticulum membrane | 3.1.3.- | G8BUQ8_TETPH | -
r_3131: PI 3-P phosphatase (1-18:1, 2-16:1), ER membrane | H2O + 1-phosphatidyl-1D-myo-inositol 3-phosphate (1-18:1, 2-16:1) -> phosphate + 1-phosphatidyl-1D-myo-inositol (1-18:1, 2-16:1) | endoplasmic reticulum membrane | 3.1.3.- | G8BUQ8_TETPH | -
r_3132: PI 3-P phosphatase (1-16:0, 2-18:1), ER membrane | H2O + 1-phosphatidyl-1D-myo-inositol 3-phosphate (1-16:0, 2-18:1) -> phosphate + 1-phosphatidyl-1D-myo-inositol (1-16:0, 2-18:1) | endoplasmic reticulum membrane | 3.1.3.- | G8BUQ8_TETPH | -
r_3133: PI 3-P phosphatase (1-16:1, 2-18:1), ER membrane | H2O + 1-phosphatidyl-1D-myo-inositol 3-phosphate (1-16:1, 2-18:1) -> phosphate + 1-phosphatidyl-1D-myo-inositol (1-16:1, 2-18:1) | endoplasmic reticulum membrane | 3.1.3.- | G8BUQ8_TETPH | -
r_3134: PI 3-P phosphatase (1-18:0, 2-18:1), ER membrane | H2O + 1-phosphatidyl-1D-myo-inositol 3-phosphate (1-18:0, 2-18:1) -> phosphate + 1-phosphatidyl-1D-myo-inositol (1-18:0, 2-18:1) | endoplasmic reticulum membrane | 3.1.3.- | G8BUQ8_TETPH | -
r_3135: PI 3-P phosphatase (1-18:1, 2-18:1), ER membrane | H2O + 1-phosphatidyl-1D-myo-inositol 3-phosphate (1-18:1, 2-18:1) -> phosphate + 1-phosphatidyl-1D-myo-inositol (1-18:1, 2-18:1) | endoplasmic reticulum membrane | 3.1.3.- | G8BUQ8_TETPH | -
r_3136: PI 3-P phosphatase (1-16:0, 2-16:1), Golgi membrane | H2O + 1-phosphatidyl-1D-myo-inositol 3-phosphate (1-16:0, 2-16:1) -> phosphate + 1-phosphatidyl-1D-myo-inositol (1-16:0, 2-16:1) | Golgi membrane | 3.1.3.- | G8BUQ8_TETPH | -
r_2836: phosphatidylinositol 4-kinase (1-16:0, 2-16:1), Golgi membrane | 1-phosphatidyl-1D-myo-inositol (1-16:0, 2-16:1) + ATP -> H+ + ADP + 1-phosphatidyl-1D-myo-inositol 4-phosphate (1-16:0, 2-16:1) | Golgi membrane | 2.7.1.67 | G8BTN5_TETPH and G8BQ34_TETPH | -
r_3168: PI 4-P phosphatase (1-16:0, 2-16:1), Golgi membrane | H2O + 1-phosphatidyl-1D-myo-inositol 4-phosphate (1-16:0, 2-16:1) -> phosphate + 1-phosphatidyl-1D-myo-inositol (1-16:0, 2-16:1) | Golgi membrane | 3.1.3.- | G8BUQ8_TETPH | -
r_3137: PI 3-P phosphatase (1-16:1, 2-16:1), Golgi membrane | H2O + 1-phosphatidyl-1D-myo-inositol 3-phosphate (1-16:1, 2-16:1) -> phosphate + 1-phosphatidyl-1D-myo-inositol (1-16:1, 2-16:1) | Golgi membrane | 3.1.3.- | G8BUQ8_TETPH | -
r_2837: phosphatidylinositol 4-kinase (1-16:1, 2-16:1), Golgi membrane | ATP + 1-phosphatidyl-1D-myo-inositol (1-16:1, 2-16:1) -> H+ + ADP + 1-phosphatidyl-1D-myo-inositol 4-phosphate (1-16:1, 2-16:1) | Golgi membrane | 2.7.1.67 | G8BTN5_TETPH and G8BQ34_TETPH | -
r_3169: PI 4-P phosphatase (1-16:1, 2-16:1), Golgi membrane | H2O + 1-phosphatidyl-1D-myo-inositol 4-phosphate (1-16:1, 2-16:1) -> phosphate + 1-phosphatidyl-1D-myo-inositol (1-16:1, 2-16:1) | Golgi membrane | 3.1.3.- | G8BUQ8_TETPH | -
r_3138: PI 3-P phosphatase (1-18:0, 2-16:1), Golgi membrane | H2O + 1-phosphatidyl-1D-myo-inositol 3-phosphate (1-18:0, 2-16:1) -> phosphate + 1-phosphatidyl-1D-myo-inositol (1-18:0, 2-16:1) | Golgi membrane | 3.1.3.- | G8BUQ8_TETPH | -
r_2838: phosphatidylinositol 4-kinase (1-18:0, 2-16:1), Golgi membrane | ATP + 1-phosphatidyl-1D-myo-inositol (1-18:0, 2-16:1) -> H+ + ADP + 1-phosphatidyl-1D-myo-inositol 4-phosphate (1-18:0, 2-16:1) | Golgi membrane | 2.7.1.67 | G8BTN5_TETPH and G8BQ34_TETPH | -
r_3170: PI 4-P phosphatase (1-18:0, 2-16:1), Golgi membrane | H2O + 1-phosphatidyl-1D-myo-inositol 4-phosphate (1-18:0, 2-16:1) -> phosphate + 1-phosphatidyl-1D-myo-inositol (1-18:0, 2-16:1) | Golgi membrane | 3.1.3.- | G8BUQ8_TETPH | -
r_3139: PI 3-P phosphatase (1-18:1, 2-16:1), Golgi membrane | H2O + 1-phosphatidyl-1D-myo-inositol 3-phosphate (1-18:1, 2-16:1) -> phosphate + 1-phosphatidyl-1D-myo-inositol (1-18:1, 2-16:1) | Golgi membrane | 3.1.3.- | G8BUQ8_TETPH | -
r_2839: phosphatidylinositol 4-kinase (1-18:1, 2-16:1), Golgi membrane | ATP + 1-phosphatidyl-1D-myo-inositol (1-18:1, 2-16:1) -> H+ + ADP + 1-phosphatidyl-1D-myo-inositol 4-phosphate (1-18:1, 2-16:1) | Golgi membrane | 2.7.1.67 | G8BTN5_TETPH and G8BQ34_TETPH | -
r_3171: PI 4-P phosphatase (1-18:1, 2-16:1), Golgi membrane | H2O + 1-phosphatidyl-1D-myo-inositol 4-phosphate (1-18:1, 2-16:1) -> phosphate + 1-phosphatidyl-1D-myo-inositol (1-18:1, 2-16:1) | Golgi membrane | 3.1.3.- | G8BUQ8_TETPH | -
r_3140: PI 3-P phosphatase (1-16:0, 2-18:1), Golgi membrane | H2O + 1-phosphatidyl-1D-myo-inositol 3-phosphate (1-16:0, 2-18:1) -> phosphate + 1-phosphatidyl-1D-myo-inositol (1-16:0, 2-18:1) | Golgi membrane | 3.1.3.- | G8BUQ8_TETPH | -
r_2840: phosphatidylinositol 4-kinase (1-16:0, 2-18:1), Golgi membrane | ATP + 1-phosphatidyl-1D-myo-inositol (1-16:0, 2-18:1) -> H+ + ADP + 1-phosphatidyl-1D-myo-inositol 4-phosphate (1-16:0, 2-18:1) | Golgi membrane | 2.7.1.67 | G8BTN5_TETPH and G8BQ34_TETPH | -
r_3172: PI 4-P phosphatase (1-16:0, 2-18:1), Golgi membrane | H2O + 1-phosphatidyl-1D-myo-inositol 4-phosphate (1-16:0, 2-18:1) -> phosphate + 1-phosphatidyl-1D-myo-inositol (1-16:0, 2-18:1) | Golgi membrane | 3.1.3.- | G8BUQ8_TETPH | -
r_3141: PI 3-P phosphatase (1-16:1, 2-18:1), Golgi membrane | H2O + 1-phosphatidyl-1D-myo-inositol 3-phosphate (1-16:1, 2-18:1) -> phosphate + 1-phosphatidyl-1D-myo-inositol (1-16:1, 2-18:1) | Golgi membrane | 3.1.3.- | G8BUQ8_TETPH | -
r_2841: phosphatidylinositol 4-kinase (1-16:1, 2-18:1), Golgi membrane | ATP + 1-phosphatidyl-1D-myo-inositol (1-16:1, 2-18:1) -> H+ + ADP + 1-phosphatidyl-1D-myo-inositol 4-phosphate (1-16:1, 2-18:1) | Golgi membrane | 2.7.1.67 | G8BTN5_TETPH and G8BQ34_TETPH | -
r_3173: PI 4-P phosphatase (1-16:1, 2-18:1), Golgi membrane | H2O + 1-phosphatidyl-1D-myo-inositol 4-phosphate (1-16:1, 2-18:1) -> phosphate + 1-phosphatidyl-1D-myo-inositol (1-16:1, 2-18:1) | Golgi membrane | 3.1.3.- | G8BUQ8_TETPH | -
r_3142: PI 3-P phosphatase (1-18:0, 2-18:1), Golgi membrane | H2O + 1-phosphatidyl-1D-myo-inositol 3-phosphate (1-18:0, 2-18:1) -> phosphate + 1-phosphatidyl-1D-myo-inositol (1-18:0, 2-18:1) | Golgi membrane | 3.1.3.- | G8BUQ8_TETPH | -
r_2842: phosphatidylinositol 4-kinase (1-18:0, 2-18:1), Golgi membrane | ATP + 1-phosphatidyl-1D-myo-inositol (1-18:0, 2-18:1) -> H+ + ADP + 1-phosphatidyl-1D-myo-inositol 4-phosphate (1-18:0, 2-18:1) | Golgi membrane | 2.7.1.67 | G8BTN5_TETPH and G8BQ34_TETPH | -
r_3174: PI 4-P phosphatase (1-18:0, 2-18:1), Golgi membrane | H2O + 1-phosphatidyl-1D-myo-inositol 4-phosphate (1-18:0, 2-18:1) -> phosphate + 1-phosphatidyl-1D-myo-inositol (1-18:0, 2-18:1) | Golgi membrane | 3.1.3.- | G8BUQ8_TETPH | -
r_3143: PI 3-P phosphatase (1-18:1, 2-18:1), Golgi membrane | H2O + 1-phosphatidyl-1D-myo-inositol 3-phosphate (1-18:1, 2-18:1) -> phosphate + 1-phosphatidyl-1D-myo-inositol (1-18:1, 2-18:1) | Golgi membrane | 3.1.3.- | G8BUQ8_TETPH | -
r_2843: phosphatidylinositol 4-kinase (1-18:1, 2-18:1), Golgi membrane | ATP + 1-phosphatidyl-1D-myo-inositol (1-18:1, 2-18:1) -> H+ + ADP + 1-phosphatidyl-1D-myo-inositol 4-phosphate (1-18:1, 2-18:1) | Golgi membrane | 2.7.1.67 | G8BTN5_TETPH and G8BQ34_TETPH | -
r_3175: PI 4-P phosphatase (1-18:1, 2-18:1), Golgi membrane | H2O + 1-phosphatidyl-1D-myo-inositol 4-phosphate (1-18:1, 2-18:1) -> phosphate + 1-phosphatidyl-1D-myo-inositol (1-18:1, 2-18:1) | Golgi membrane | 3.1.3.- | G8BUQ8_TETPH | -
r_3176: PI 3,5-P2 phosphatase (1-16:0, 2-16:1), cell envelope | H2O + 1-phosphatidyl-1D-myo-inositol 3,5-bisphosphate (1-16:0, 2-16:1) -> 1-phosphatidyl-1D-myo-inositol 3-phosphate (1-16:0, 2-16:1) + phosphate | cell envelope | 3.1.3.-, 3.1.3.36 | G8BPN7_TETPH or G8BV77_TETPH or G8BZV2_TETPH | -
r_3112: PI 3-P phosphatase (1-16:0, 2-16:1), cell envelope | H2O + 1-phosphatidyl-1D-myo-inositol 3-phosphate (1-16:0, 2-16:1) -> 1-phosphatidyl-1D-myo-inositol (1-16:0, 2-16:1) + phosphate | cell envelope | 3.1.3.-, 3.1.3.36 | G8BPN7_TETPH or G8BV77_TETPH or G8BZV2_TETPH | -
r_2820: phosphatidylinositol 4-kinase (1-16:0, 2-16:1), cell envelope | ATP + 1-phosphatidyl-1D-myo-inositol (1-16:0, 2-16:1) -> H+ + ADP + 1-phosphatidyl-1D-myo-inositol 4-phosphate (1-16:0, 2-16:1) | cell envelope | 2.7.1.67 | G8BUU5_TETPH | -
r_2868: PI 4-P 5-kinase (1-16:0, 2-16:1), cell envelope | ATP + 1-phosphatidyl-1D-myo-inositol 4-phosphate (1-16:0, 2-16:1) -> H+ + ADP + 1-phosphatidyl-1D-myo-inositol 4,5-bisphosphate (1-16:0, 2-16:1) | cell envelope | 2.7.1.68 | G8BZY3_TETPH | -
r_3192: PI 4,5-P2 phosphatase (1-16:0, 2-16:1), cell envelope | 1-phosphatidyl-1D-myo-inositol 4,5-bisphosphate (1-16:0, 2-16:1) + H2O -> 1-phosphatidyl-1D-myo-inositol 4-phosphate (1-16:0, 2-16:1) + phosphate | cell envelope | 3.1.3.-, 3.1.3.36 | G8BPN7_TETPH or G8BV77_TETPH or G8BZV2_TETPH | -
r_3144: PI 4-P phosphatase (1-16:0, 2-16:1), cell envelope | 1-phosphatidyl-1D-myo-inositol 4-phosphate (1-16:0, 2-16:1) + H2O -> 1-phosphatidyl-1D-myo-inositol (1-16:0, 2-16:1) + phosphate | cell envelope | 3.1.3.-, 3.1.3.36 | G8BPN7_TETPH or G8BV77_TETPH or G8BZV2_TETPH | -
r_3177: PI 3,5-P2 phosphatase (1-16:1, 2-16:1), cell envelope | H2O + 1-phosphatidyl-1D-myo-inositol 3,5-bisphosphate (1-16:1, 2-16:1) -> phosphate + 1-phosphatidyl-1D-myo-inositol 3-phosphate (1-16:1, 2-16:1) | cell envelope | 3.1.3.-, 3.1.3.36 | G8BPN7_TETPH or G8BV77_TETPH or G8BZV2_TETPH | -
r_3113: PI 3-P phosphatase (1-16:1, 2-16:1), cell envelope | H2O + 1-phosphatidyl-1D-myo-inositol 3-phosphate (1-16:1, 2-16:1) -> 1-phosphatidyl-1D-myo-inositol (1-16:1, 2-16:1) + phosphate | cell envelope | 3.1.3.-, 3.1.3.36 | G8BPN7_TETPH or G8BV77_TETPH or G8BZV2_TETPH | -
r_2821: phosphatidylinositol 4-kinase (1-16:1, 2-16:1), cell envelope | ATP + 1-phosphatidyl-1D-myo-inositol (1-16:1, 2-16:1) -> H+ + ADP + 1-phosphatidyl-1D-myo-inositol 4-phosphate (1-16:1, 2-16:1) | cell envelope | 2.7.1.67 | G8BUU5_TETPH | -
r_2869: PI 4-P 5-kinase (1-16:1, 2-16:1), cell envelope | ATP + 1-phosphatidyl-1D-myo-inositol 4-phosphate (1-16:1, 2-16:1) -> H+ + ADP + 1-phosphatidyl-1D-myo-inositol 4,5-bisphosphate (1-16:1, 2-16:1) | cell envelope | 2.7.1.68 | G8BZY3_TETPH | -
r_3193: PI 4,5-P2 phosphatase (1-16:1, 2-16:1), cell envelope | 1-phosphatidyl-1D-myo-inositol 4,5-bisphosphate (1-16:1, 2-16:1) + H2O -> 1-phosphatidyl-1D-myo-inositol 4-phosphate (1-16:1, 2-16:1) + phosphate | cell envelope | 3.1.3.-, 3.1.3.36 | G8BPN7_TETPH or G8BV77_TETPH or G8BZV2_TETPH | -
r_3145: PI 4-P phosphatase (1-16:1, 2-16:1), cell envelope | 1-phosphatidyl-1D-myo-inositol 4-phosphate (1-16:1, 2-16:1) + H2O -> 1-phosphatidyl-1D-myo-inositol (1-16:1, 2-16:1) + phosphate | cell envelope | 3.1.3.-, 3.1.3.36 | G8BPN7_TETPH or G8BV77_TETPH or G8BZV2_TETPH | -
r_3178: PI 3,5-P2 phosphatase (1-18:0, 2-16:1), cell envelope | H2O + 1-phosphatidyl-1D-myo-inositol 3,5-bisphosphate (1-18:0, 2-16:1) -> phosphate + 1-phosphatidyl-1D-myo-inositol 3-phosphate (1-18:0, 2-16:1) | cell envelope | 3.1.3.-, 3.1.3.36 | G8BPN7_TETPH or G8BV77_TETPH or G8BZV2_TETPH | -
r_3114: PI 3-P phosphatase (1-18:0, 2-16:1), cell envelope | H2O + 1-phosphatidyl-1D-myo-inositol 3-phosphate (1-18:0, 2-16:1) -> 1-phosphatidyl-1D-myo-inositol (1-18:0, 2-16:1) + phosphate | cell envelope | 3.1.3.-, 3.1.3.36 | G8BPN7_TETPH or G8BV77_TETPH or G8BZV2_TETPH | -
r_2822: phosphatidylinositol 4-kinase (1-18:0, 2-16:1), cell envelope | ATP + 1-phosphatidyl-1D-myo-inositol (1-18:0, 2-16:1) -> H+ + ADP + 1-phosphatidyl-1D-myo-inositol 4-phosphate (1-18:0, 2-16:1) | cell envelope | 2.7.1.67 | G8BUU5_TETPH | -
r_2870: PI 4-P 5-kinase (1-18:0, 2-16:1), cell envelope | ATP + 1-phosphatidyl-1D-myo-inositol 4-phosphate (1-18:0, 2-16:1) -> H+ + ADP + 1-phosphatidyl-1D-myo-inositol 4,5-bisphosphate (1-18:0, 2-16:1) | cell envelope | 2.7.1.68 | G8BZY3_TETPH | -
r_3194: PI 4,5-P2 phosphatase (1-18:0, 2-16:1), cell envelope | 1-phosphatidyl-1D-myo-inositol 4,5-bisphosphate (1-18:0, 2-16:1) + H2O -> 1-phosphatidyl-1D-myo-inositol 4-phosphate (1-18:0, 2-16:1) + phosphate | cell envelope | 3.1.3.-, 3.1.3.36 | G8BPN7_TETPH or G8BV77_TETPH or G8BZV2_TETPH | -
r_3146: PI 4-P phosphatase (1-18:0, 2-16:1), cell envelope | 1-phosphatidyl-1D-myo-inositol 4-phosphate (1-18:0, 2-16:1) + H2O -> 1-phosphatidyl-1D-myo-inositol (1-18:0, 2-16:1) + phosphate | cell envelope | 3.1.3.-, 3.1.3.36 | G8BPN7_TETPH or G8BV77_TETPH or G8BZV2_TETPH | -
r_3179: PI 3,5-P2 phosphatase (1-18:1, 2-16:1), cell envelope | H2O + 1-phosphatidyl-1D-myo-inositol 3,5-bisphosphate (1-18:1, 2-16:1) -> phosphate + 1-phosphatidyl-1D-myo-inositol 3-phosphate (1-18:1, 2-16:1) | cell envelope | 3.1.3.-, 3.1.3.36 | G8BPN7_TETPH or G8BV77_TETPH or G8BZV2_TETPH | -
r_3115: PI 3-P phosphatase (1-18:1, 2-16:1), cell envelope | H2O + 1-phosphatidyl-1D-myo-inositol 3-phosphate (1-18:1, 2-16:1) -> 1-phosphatidyl-1D-myo-inositol (1-18:1, 2-16:1) + phosphate | cell envelope | 3.1.3.-, 3.1.3.36 | G8BPN7_TETPH or G8BV77_TETPH or G8BZV2_TETPH | -
r_2823: phosphatidylinositol 4-kinase (1-18:1, 2-16:1), cell envelope | ATP + 1-phosphatidyl-1D-myo-inositol (1-18:1, 2-16:1) -> H+ + ADP + 1-phosphatidyl-1D-myo-inositol 4-phosphate (1-18:1, 2-16:1) | cell envelope | 2.7.1.67 | G8BUU5_TETPH | -
r_2871: PI 4-P 5-kinase (1-18:1, 2-16:1), cell envelope | ATP + 1-phosphatidyl-1D-myo-inositol 4-phosphate (1-18:1, 2-16:1) -> H+ + ADP + 1-phosphatidyl-1D-myo-inositol 4,5-bisphosphate (1-18:1, 2-16:1) | cell envelope | 2.7.1.68 | G8BZY3_TETPH | -
r_3195: PI 4,5-P2 phosphatase (1-18:1, 2-16:1), cell envelope | 1-phosphatidyl-1D-myo-inositol 4,5-bisphosphate (1-18:1, 2-16:1) + H2O -> 1-phosphatidyl-1D-myo-inositol 4-phosphate (1-18:1, 2-16:1) + phosphate | cell envelope | 3.1.3.-, 3.1.3.36 | G8BPN7_TETPH or G8BV77_TETPH or G8BZV2_TETPH | -
r_3147: PI 4-P phosphatase (1-18:1, 2-16:1), cell envelope | 1-phosphatidyl-1D-myo-inositol 4-phosphate (1-18:1, 2-16:1) + H2O -> 1-phosphatidyl-1D-myo-inositol (1-18:1, 2-16:1) + phosphate | cell envelope | 3.1.3.-, 3.1.3.36 | G8BPN7_TETPH or G8BV77_TETPH or G8BZV2_TETPH | -
r_3180: PI 3,5-P2 phosphatase (1-16:0, 2-18:1), cell envelope | H2O + 1-phosphatidyl-1D-myo-inositol 3,5-bisphosphate (1-16:0, 2-18:1) -> phosphate + 1-phosphatidyl-1D-myo-inositol 3-phosphate (1-16:0, 2-18:1) | cell envelope | 3.1.3.-, 3.1.3.36 | G8BPN7_TETPH or G8BV77_TETPH or G8BZV2_TETPH | -
r_3116: PI 3-P phosphatase (1-16:0, 2-18:1), cell envelope | H2O + 1-phosphatidyl-1D-myo-inositol 3-phosphate (1-16:0, 2-18:1) -> 1-phosphatidyl-1D-myo-inositol (1-16:0, 2-18:1) + phosphate | cell envelope | 3.1.3.-, 3.1.3.36 | G8BPN7_TETPH or G8BV77_TETPH or G8BZV2_TETPH | -
r_2824: phosphatidylinositol 4-kinase (1-16:0, 2-18:1), cell envelope | ATP + 1-phosphatidyl-1D-myo-inositol (1-16:0, 2-18:1) -> H+ + ADP + 1-phosphatidyl-1D-myo-inositol 4-phosphate (1-16:0, 2-18:1) | cell envelope | 2.7.1.67 | G8BUU5_TETPH | -
r_2872: PI 4-P 5-kinase (1-16:0, 2-18:1), cell envelope | ATP + 1-phosphatidyl-1D-myo-inositol 4-phosphate (1-16:0, 2-18:1) -> H+ + ADP + 1-phosphatidyl-1D-myo-inositol 4,5-bisphosphate (1-16:0, 2-18:1) | cell envelope | 2.7.1.68 | G8BZY3_TETPH | -
r_3196: PI 4,5-P2 phosphatase (1-16:0, 2-18:1), cell envelope | 1-phosphatidyl-1D-myo-inositol 4,5-bisphosphate (1-16:0, 2-18:1) + H2O -> 1-phosphatidyl-1D-myo-inositol 4-phosphate (1-16:0, 2-18:1) + phosphate | cell envelope | 3.1.3.-, 3.1.3.36 | G8BPN7_TETPH or G8BV77_TETPH or G8BZV2_TETPH | -
r_3148: PI 4-P phosphatase (1-16:0, 2-18:1), cell envelope | 1-phosphatidyl-1D-myo-inositol 4-phosphate (1-16:0, 2-18:1) + H2O -> 1-phosphatidyl-1D-myo-inositol (1-16:0, 2-18:1) + phosphate | cell envelope | 3.1.3.-, 3.1.3.36 | G8BPN7_TETPH or G8BV77_TETPH or G8BZV2_TETPH | -
r_3181: PI 3,5-P2 phosphatase (1-16:1, 2-18:1), cell envelope | H2O + 1-phosphatidyl-1D-myo-inositol 3,5-bisphosphate (1-16:1, 2-18:1) -> phosphate + 1-phosphatidyl-1D-myo-inositol 3-phosphate (1-16:1, 2-18:1) | cell envelope | 3.1.3.-, 3.1.3.36 | G8BPN7_TETPH or G8BV77_TETPH or G8BZV2_TETPH | -
r_3117: PI 3-P phosphatase (1-16:1, 2-18:1), cell envelope | H2O + 1-phosphatidyl-1D-myo-inositol 3-phosphate (1-16:1, 2-18:1) -> 1-phosphatidyl-1D-myo-inositol (1-16:1, 2-18:1) + phosphate | cell envelope | 3.1.3.-, 3.1.3.36 | G8BPN7_TETPH or G8BV77_TETPH or G8BZV2_TETPH | -
r_2825: phosphatidylinositol 4-kinase (1-16:1, 2-18:1), cell envelope | ATP + 1-phosphatidyl-1D-myo-inositol (1-16:1, 2-18:1) -> H+ + ADP + 1-phosphatidyl-1D-myo-inositol 4-phosphate (1-16:1, 2-18:1) | cell envelope | 2.7.1.67 | G8BUU5_TETPH | -
r_2873: PI 4-P 5-kinase (1-16:1, 2-18:1), cell envelope | ATP + 1-phosphatidyl-1D-myo-inositol 4-phosphate (1-16:1, 2-18:1) -> H+ + ADP + 1-phosphatidyl-1D-myo-inositol 4,5-bisphosphate (1-16:1, 2-18:1) | cell envelope | 2.7.1.68 | G8BZY3_TETPH | -
r_3197: PI 4,5-P2 phosphatase (1-16:1, 2-18:1), cell envelope | 1-phosphatidyl-1D-myo-inositol 4,5-bisphosphate (1-16:1, 2-18:1) + H2O -> 1-phosphatidyl-1D-myo-inositol 4-phosphate (1-16:1, 2-18:1) + phosphate | cell envelope | 3.1.3.-, 3.1.3.36 | G8BPN7_TETPH or G8BV77_TETPH or G8BZV2_TETPH | -
r_3149: PI 4-P phosphatase (1-16:1, 2-18:1), cell envelope | 1-phosphatidyl-1D-myo-inositol 4-phosphate (1-16:1, 2-18:1) + H2O -> 1-phosphatidyl-1D-myo-inositol (1-16:1, 2-18:1) + phosphate | cell envelope | 3.1.3.-, 3.1.3.36 | G8BPN7_TETPH or G8BV77_TETPH or G8BZV2_TETPH | -
r_3182: PI 3,5-P2 phosphatase (1-18:0, 2-18:1), cell envelope | H2O + 1-phosphatidyl-1D-myo-inositol 3,5-bisphosphate (1-18:0, 2-18:1) -> phosphate + 1-phosphatidyl-1D-myo-inositol 3-phosphate (1-18:0, 2-18:1) | cell envelope | 3.1.3.-, 3.1.3.36 | G8BPN7_TETPH or G8BV77_TETPH or G8BZV2_TETPH | -
r_3118: PI 3-P phosphatase (1-18:0, 2-18:1), cell envelope | H2O + 1-phosphatidyl-1D-myo-inositol 3-phosphate (1-18:0, 2-18:1) -> 1-phosphatidyl-1D-myo-inositol (1-18:0, 2-18:1) + phosphate | cell envelope | 3.1.3.-, 3.1.3.36 | G8BPN7_TETPH or G8BV77_TETPH or G8BZV2_TETPH | -
r_2826: phosphatidylinositol 4-kinase (1-18:0, 2-18:1), cell envelope | ATP + 1-phosphatidyl-1D-myo-inositol (1-18:0, 2-18:1) -> H+ + ADP + 1-phosphatidyl-1D-myo-inositol 4-phosphate (1-18:0, 2-18:1) | cell envelope | 2.7.1.67 | G8BUU5_TETPH | -
r_2874: PI 4-P 5-kinase (1-18:0, 2-18:1), cell envelope | ATP + 1-phosphatidyl-1D-myo-inositol 4-phosphate (1-18:0, 2-18:1) -> H+ + ADP + 1-phosphatidyl-1D-myo-inositol 4,5-bisphosphate (1-18:0, 2-18:1) | cell envelope | 2.7.1.68 | G8BZY3_TETPH | -
r_3198: PI 4,5-P2 phosphatase (1-18:0, 2-18:1), cell envelope | 1-phosphatidyl-1D-myo-inositol 4,5-bisphosphate (1-18:0, 2-18:1) + H2O -> 1-phosphatidyl-1D-myo-inositol 4-phosphate (1-18:0, 2-18:1) + phosphate | cell envelope | 3.1.3.-, 3.1.3.36 | G8BPN7_TETPH or G8BV77_TETPH or G8BZV2_TETPH | -
r_3150: PI 4-P phosphatase (1-18:0, 2-18:1), cell envelope | 1-phosphatidyl-1D-myo-inositol 4-phosphate (1-18:0, 2-18:1) + H2O -> 1-phosphatidyl-1D-myo-inositol (1-18:0, 2-18:1) + phosphate | cell envelope | 3.1.3.-, 3.1.3.36 | G8BPN7_TETPH or G8BV77_TETPH or G8BZV2_TETPH | -
r_3183: PI 3,5-P2 phosphatase (1-18:1, 2-18:1), cell envelope | H2O + 1-phosphatidyl-1D-myo-inositol 3,5-bisphosphate (1-18:1, 2-18:1) -> phosphate + 1-phosphatidyl-1D-myo-inositol 3-phosphate (1-18:1, 2-18:1) | cell envelope | 3.1.3.-, 3.1.3.36 | G8BPN7_TETPH or G8BV77_TETPH or G8BZV2_TETPH | -
r_3119: PI 3-P phosphatase (1-18:1, 2-18:1), cell envelope | H2O + 1-phosphatidyl-1D-myo-inositol 3-phosphate (1-18:1, 2-18:1) -> 1-phosphatidyl-1D-myo-inositol (1-18:1, 2-18:1) + phosphate | cell envelope | 3.1.3.-, 3.1.3.36 | G8BPN7_TETPH or G8BV77_TETPH or G8BZV2_TETPH | -
r_2827: phosphatidylinositol 4-kinase (1-18:1, 2-18:1), cell envelope | ATP + 1-phosphatidyl-1D-myo-inositol (1-18:1, 2-18:1) -> H+ + ADP + 1-phosphatidyl-1D-myo-inositol 4-phosphate (1-18:1, 2-18:1) | cell envelope | 2.7.1.67 | G8BUU5_TETPH | -
r_2875: PI 4-P 5-kinase (1-18:1, 2-18:1), cell envelope | ATP + 1-phosphatidyl-1D-myo-inositol 4-phosphate (1-18:1, 2-18:1) -> H+ + ADP + 1-phosphatidyl-1D-myo-inositol 4,5-bisphosphate (1-18:1, 2-18:1) | cell envelope | 2.7.1.68 | G8BZY3_TETPH | -
r_3199: PI 4,5-P2 phosphatase (1-18:1, 2-18:1), cell envelope | 1-phosphatidyl-1D-myo-inositol 4,5-bisphosphate (1-18:1, 2-18:1) + H2O -> 1-phosphatidyl-1D-myo-inositol 4-phosphate (1-18:1, 2-18:1) + phosphate | cell envelope | 3.1.3.-, 3.1.3.36 | G8BPN7_TETPH or G8BV77_TETPH or G8BZV2_TETPH | -